Nitrogen metabolism - Alicyclobacillus acidoterrestris
KEGG pathway aaco00910
Organism: Alicyclobacillus acidoterrestris (Prokaryotes > Bacteria > Bacilli > Alicyclobacillus)
Genes are placed on KEGG's reference pathway by orthology. The organism may not use every step.
Class: Metabolism > Energy metabolism

The biological process of the nitrogen cycle is a complex interplay among different microorganisms catalyzing different reactions, where nitrogen is found in various oxidation states ranging from +5 in nitrate to -3 in ammonia. The core nitrogen cycle involves four reduction pathways and two oxidation pathways. Nitrogen fixation is the process of reducing atmospheric molecular nitrogen to ammonia, a biologically useful reduced form incorporated into amino acids and other vital compounds. The ability of fixing atmospheric nitrogen by the nitrogenase enzyme complex is present in restricted prokaryotes (diazotrophs). The other reduction pathways are assimilatory nitrate reduction and dissimilatory nitrate reduction both for conversion to ammonia, and denitrification. Denitrification is a respiration in which nitrate or nitrite is reduced as a terminal electron acceptor under low oxygen or anoxic conditions, producing gaseous nitrogen compounds (N2, NO and N2O) to the atmosphere. The two oxidation pathways are nitrification and anaerobic ammonium oxidation (anammox). Nitrification is the oxidation of ammonia (NH3) with oxygen into nitrite followed by the oxidation of nitrite into nitrate. The first step is performed by ammonia-oxidizing microorganisms (e.g., Nitrosomonas and Nitrosococcus) and the second step by nitrite-oxidizing microorganisms (e.g., Nitrobacter). Anammox is a biochemical process of oxidizing ammonium (NH4+) into dinitrogen gas (N2) using nitrite as an electron acceptor. It occurs in the anammoxosome, a membrane bound compartment inside the cytoplasm, of anammox bacteria (e.g., Planctomycetes).

Reactions:
* Ammonia => L-Glutamine. ATP + L-Glutamate + Ammonia <=> ADP + Orthophosphate + L-Glutamine (R00253, EC 6.3.1.2). Catalysed by glutamine synthetase: glnA (K1I37_19640), glnA (K1I37_00900), glnA (K1I37_10715).
* L-Glutamate <=> Ammonia. L-Glutamate + NAD+ + H2O <=> 2-Oxoglutarate + Ammonia + NADH + H+ (R00243, EC 1.4.1.2). Catalysed by glutamate dehydrogenase: K1I37_09295, K1I37_11855, K1I37_12950.
* L-Glutamate <=> Ammonia. L-Glutamate + NADP+ + H2O <=> 2-Oxoglutarate + Ammonia + NADPH + H+ (R00248, EC 1.4.1.13). Catalysed by glutamate synthase (NADPH) large chain: K1I37_08865.
* L-Glutamine => L-Glutamate. 2 L-Glutamate + NADP+ <=> L-Glutamine + 2-Oxoglutarate + NADPH + H+ (R00114, EC 1.4.1.13). Catalysed by glutamate synthase (NADPH) large chain: K1I37_08865.
* Nitrile => Ammonia. Nitrile + 2 H2O <=> Carboxylate + Ammonia (R00540, EC 3.5.5.1). Catalysed by nitrilase: K1I37_07980.
